Organism: Salvia bowleyana
Source: MapMan bin assignment (PLAZA 5.0)

Chalcone synthase activity (4):
SalBow2G1155, SalBow3G1788, SalBow3G2985, SalBow4G2754

MapMan bin: Secondary metabolism > phenolics > flavonoid biosynthesis > chalcones
Identifier: 9.2.2.2
Parent bin: Secondary metabolism > phenolics > flavonoid biosynthesis
Child terms with annotated genes: Secondary metabolism > phenolics > flavonoid biosynthesis > chalcones > chalcone synthase activity (4)
